Organism: Microbacterium aerolatum. Proteins placed by automatic annotation (unreviewed entries).

Sub-pathway: XMP from IMP
Step 1 of 1: IMP dehydrogenase (EC 1.1.1.205). Genes: guaB (MAE01_21380, A0A511AG30)
  IMP + NAD(+) + H2O = XMP + NADH + H(+) [RHEA:11708]

Pathway: XMP biosynthesis via de novo pathway (purine metabolism) in Microbacterium aerolatum.
